AGORA2 Paraclostridium bifermentans MHMC 14: Pyrimidine catabolism
Organism: Paraclostridium bifermentans MHMC 14
9 reactions and 8 genes.
Reactions are grouped by the subsystem they have in other AGORA2 strains.

reaction | equation | compartment | EC | gene rule | PMID
DCMP Deaminase | dCMP + H2O + H+ <-> dUMP + Ammonium | cytoplasm | 3.5.4.12 | Paraclostridium_bifermentans_MHMC_14__.RAST.CDS.765 | -
5-Nucleotidase (dUMP) | dUMP + H2O -> Deoxyuridine + phosphate | cytoplasm | 3.1.3.5, 3.1.3.89 | Paraclostridium_bifermentans_MHMC_14__.RAST.CDS.766 | -
Deoxycytidine Deaminase | Deoxycytidine + H2O + H+ -> Deoxyuridine + Ammonium | cytoplasm | 3.5.4.5 | Paraclostridium_bifermentans_MHMC_14__.RAST.CDS.2646 | -
Dihydropyrimidinase (5, 6-Dihydrouracil) | 5,6-dihydrouracil + H2O -> N-carbamoyl-beta-alaninate + H+ | cytoplasm | 3.5.2.2 | Paraclostridium_bifermentans_MHMC_14__.RAST.CDS.2764 | -
Dihydropyrimidinase (Dihydrothymine) | 5,6-dihydrothymine + H2O -> 3-Ureidoisobutyrate + H+ | cytoplasm | 3.5.2.2 | Paraclostridium_bifermentans_MHMC_14__.RAST.CDS.2764 | -
P1,P4-Bis(5-nucleosyl)-tetraphosphate nucleotidohydrolase | H2O + P1,P4-Bis(5-uridyl) tetraphosphate; UppppU <-> 2 H+ + UMP + UTP | cytoplasm | 3.6.1.17 | Paraclostridium_bifermentans_MHMC_14__.RAST.CDS.2637 | -
Cytidine Deaminase | Cytidine + H2O + H+ -> Ammonium + Uridine | cytoplasm | 3.5.4.5 | Paraclostridium_bifermentans_MHMC_14__.RAST.CDS.2646 | -
Pyrimidine-Nucleoside Phosphorylase (Uracil) | phosphate + Uridine <-> alpha-D-Ribose 1-phosphate + uracil | cytoplasm | 2.4.2.2, 2.4.2.3 | Paraclostridium_bifermentans_MHMC_14__.RAST.CDS.740 or Paraclostridium_bifermentans_MHMC_14__.RAST.CDS.2227 or Paraclostridium_bifermentans_MHMC_14__.RAST.CDS.323 | -
pyrimidine nucleoside phosphorylase cytosine | cytosine + alpha-D-Ribose 1-phosphate <-> Cytidine + phosphate | cytoplasm | 2.4.2.2 | Paraclostridium_bifermentans_MHMC_14__.RAST.CDS.2227 or Paraclostridium_bifermentans_MHMC_14__.RAST.CDS.740 | -

Genes: Paraclostridium_bifermentans_MHMC_14__.RAST.CDS.2646, Paraclostridium_bifermentans_MHMC_14__.RAST.CDS.765, Paraclostridium_bifermentans_MHMC_14__.RAST.CDS.2764, Paraclostridium_bifermentans_MHMC_14__.RAST.CDS.766, Paraclostridium_bifermentans_MHMC_14__.RAST.CDS.2227, Paraclostridium_bifermentans_MHMC_14__.RAST.CDS.740, Paraclostridium_bifermentans_MHMC_14__.RAST.CDS.323, Paraclostridium_bifermentans_MHMC_14__.RAST.CDS.2637